EMBL GEMs Gordonia neofelifaecis NRRL B 59395, a genome-scale metabolic model of Gordonia neofelifaecis NRRL B 59395: subsystems with one or two reactions
The model file names no subsystems; reactions are grouped by the subsystem or pathway that their identifiers have in BiGG, VMH, KEGG or MetaCyc, so a group may be only a fragment of its pathway.

1. 3-oxoadipyl-CoA thiolase, EC 2.3.1.174
   CoA + 3-Oxoadipyl-CoA → Acetyl-CoA + Succinyl-CoA  (cytosol)
   Genes: WP_009678712.1
Subsystem: Benzoate degradation

1. 4-Aminobutyraldehyde:NAD+ oxidoreductase, EC 1.2.1.3
   4-Aminobutanal + H2O + NADP+ → 4-Aminobutanoate + 2 H+ + NADPH  (cytosol)
   Genes: WP_009680921.1
Subsystem: Urea cycle and metabolism of amino groups

1. Phosphoacetylglucosamine mutase, EC 5.4.2.3
   N-Acetyl-D-glucosamine 6-phosphate ⇌ N-Acetyl-D-glucosamine 1-phosphate  (cytosol)
   Genes: WP_040517484.1
Subsystem: Aminosugars metabolism

1. Acetyl-CoA synthase (propionate), EC 6.2.1.17
   ATP + CoA + Propionate (n-C3:0) → AMP + Propanoyl-CoA + Diphosphate  (cytosol)
   Genes: WP_009679296.1 or WP_009679442.1 or WP_009679678.1
2. Propionyl-CoA carboxylase, EC 6.4.1.3
   ATP + Bicarbonate + Propanoyl-CoA → ADP + H+ + (S)-Methylmalonyl-CoA + Phosphate  (cytosol)
   Genes: (WP_009677999.1 and WP_009680178.1) or (WP_009678429.1 and WP_009679673.1) or (WP_009679255.1 and WP_009680244.1) or (WP_009679672.1 and WP_040518546.1) or (WP_009680178.1 and WP_040518546.1)
Subsystem: Propanoate metabolism

1. Adenosine kinase
   Adenosine + GTP → AMP + GDP + H+  (cytosol)
   Genes: WP_009678484.1
2. Adenosine kinase
   Adenosine + DGTP → AMP + DGDP + H+  (cytosol)
   Genes: WP_009678484.1
Subsystem: Purine synthesis

1. 4 amino 5 hydroxymethyl 2 methylpyrimidine synthetase
   5-amino-1-(5-phospho-D-ribosyl)imidazole + 2 H+ → 4-Amino-5-hydroxymethyl-2-methylpyrimidine + Glycolaldehyde + Phosphate  (cytosol)
   Genes: WP_083812593.1
Subsystem: Thiamine metabolism

1. Phosphoribosylaminoimidazole carboxylase, EC 4.1.1.21
   5-amino-1-(5-phospho-D-ribosyl)imidazole + CO2 ⇌ 5-amino-1-(5-phospho-D-ribosyl)imidazole-4-carboxylate + H+  (cytosol)
   Genes: WP_009678013.1 and WP_009678014.1
Subsystem: IMP Biosynthesis

1. Allantoin transport in via proton symport
   Allantoin [extracellular space] + H+ [extracellular space] ⇌ Allantoin [cytosol] + H+ [cytosol]
   Genes: WP_085948493.1
2. Nucleoside diphosphate kinase  ATPIDP, EC 2.7.4.6
   ATP + IDP → ADP + ITP  (cytosol)
   Genes: WP_009678811.1
Subsystem: Purine metabolism

1. S-adenosylmethione:2-demthylmenaquinone methyltransferase (menaquinone 8)
   2-Demethylmenaquinone 8 + S-Adenosyl-L-methionine + H+ → S-Adenosyl-L-homocysteine + Menaquinol 8  (cytosol)
   Genes: WP_009678974.1
Subsystem: Ubiquinone Biosynthesis

1. Betaine-aldehyde dehydrogenase, EC 1.2.1.8
   Betaine aldehyde + H2O + NAD+ → Glycine betaine + 2 H+ + NADH  (cytosol)
   Genes: WP_009679608.1 or WP_009679705.1
2. Glycine-cleavage complex, EC 1.4.4.2
   Glycine + H+ + Lipoylprotein → CO2 + S Aminomethyldihydrolipoylprotein  (cytosol)
   Genes: WP_009680901.1
Subsystem: Glycine, serine and threonine metabolism

1. Betaine-aldehyde dehydrogenase, EC 1.2.1.8
   Betaine aldehyde + H2O + NADP+ → Glycine betaine + 2 H+ + NADPH  (cytosol)
   Genes: WP_009679608.1 or WP_009679705.1
2. CHOLINE-SULFATASE-RXN, EC 3.1.6.6
   H2O + Choline sulfate → Choline + H+ + Sulfate  (cytosol)
   Genes: WP_009680337.1
Subsystem: Alternate Carbon and Nitrogen source, Amines and Polyamines Metabolism

1. Celluase
   2 H2O + Cellulose (n=6 repeating units) → 3 Cellobiose  (cytosol)
Subsystem: Cellulose Metabolism

1. Choline dehydrogenase, EC 1.1.1.1
   Choline + NAD+ → Betaine aldehyde + H+ + NADH  (cytosol)
   Genes: WP_040518834.1
Subsystem: Other Amino Acid Metabolism

1. Choline sulfate ABC transporter
   ATP [cytosol] + H2O [cytosol] + Choline sulfate [periplasm] → ADP [cytosol] + H+ [cytosol] + Phosphate [cytosol] + Choline sulfate [cytosol]
   Genes: WP_009678314.1 and WP_009678317.1 and WP_040517670.1
Subsystem: Transport, ABC system

1. DCTP deaminase, EC 3.5.4.13
   CTP + H+ + H2O → Ammonium + UTP  (cytosol)
   Genes: WP_009680597.1
2. Pyrimidine-nucleoside phosphorylase (cytosine), EC 2.4.2.2
   Cytosine + Alpha-D-Ribose 1-phosphate → Cytidine + Phosphate  (cytosol)
Subsystem: Pyrimidine metabolism

1. Dihydroneopterin aldolase
   Dihydroneopterin → Glycolaldehyde + 2 Amino 4 hydroxy 6 hydroxymethyl 7 8 dihydropteridine  (cytosol)
Subsystem: Folate biosynthesis

1. DHORD3, EC 1.3.3.1
   (S)-Dihydroorotate + Menaquinone 6 ⇌ Orotate + Menaquinol 6  (cytosol)
   Genes: WP_009678252.1
Subsystem: UTP/CTP de novo Synthesis

1. GTP cyclohydrolase II
   GTP + 3 H2O → Formate + 2 H+ + Diphosphate + 2 5 Diamino 6 hydroxy 4 5 phosphoribosylamino pyrimidine  (cytosol)
   Genes: WP_009678163.1
2. Diaminohydroxyphosphoribosylaminopyrimidine deaminase
   H+ + H2O + 2 5 Diamino 6 hydroxy 4 5 phosphoribosylamino pyrimidine → 5-Amino-6-(5'-phosphoribosylamino)uracil + Ammonium  (cytosol)
   Genes: WP_040517725.1
Subsystem: Riboflavin metabolism

1. Fatty acid biosynthesis (n-C20:0)
   3 H+ + Malonyl-[acyl-carrier protein] + 2 NADPH + Octadecanoyl-ACP (n-C18:0ACP) → Acyl carrier protein + CO2 + H2O + 2 NADP+ + Eicosanoyl-ACP (n-C20:0)  (cytosol)
Subsystem: Fatty acid synthesis

1. Ferredoxin---NADP+ reductase, EC 1.18.1.2
   H+ + NADP+ + 2 Reduced ferredoxin ⇌ NADPH + 2 Oxidized ferredoxin  (cytosol)
2. Mehler reaction, EC 1.6.3.2
   H+ + NADPH + 0.5 O2 → H2O + NADP+  (cytosol)
   Genes: WP_009680991.1
Subsystem: Photosynthesis

1. Galactose 1 phosphate uridylyltransferase, EC 2.7.7.64
   Alpha-D-Galactose 1-phosphate + H+ + UTP ⇌ Diphosphate + UDPgalactose  (cytosol)
Subsystem: Galactose metabolism

1. Glycine cleavage complex, EC 2.1.2.10
   5,6,7,8-Tetrahydrofolate + S Aminomethyldihydrolipoylprotein → 5,10-Methylenetetrahydrofolate + Ammonium + Dihydrolipolprotein  (cytosol)
   Genes: WP_009678476.1
Subsystem: One carbon pool by folate

1. Glucan hydrolysis by beta-1,4- and beta-1,3 glucosidase
   3 H2O + Beta-1,3/1,4-glucan (Barley, n=4, Glc beta1->3,4 Glc) → 4 D-Glucose  (cytosol)
   Genes: WP_050792783.1
2. Glucan hydrolysis by beta-1,4- and beta-1,3 glucosidase
   5 H2O + Beta-1,3/1,4-glucan (Barley, n=6, Glc beta1->3,4 Glc) → 6 D-Glucose  (cytosol)
   Genes: WP_050792783.1
Subsystem: Glucan Metabolism

1. D-Glyceraldehyde dehydrogenase, EC 1.2.1.3
   D-Glyceraldehyde + H2O + NAD+ → (R)-Glycerate + 2 H+ + NADH  (cytosol)
   Genes: WP_009680168.1 or WP_009680820.1 or WP_009680921.1
Subsystem: Glycerolipid metabolism

1. Glycerate kinase, EC 2.7.1.31
   ATP + (R)-Glycerate → 3-Phospho-D-glycerate + ADP + H+  (cytosol)
   Genes: WP_009678482.1
Subsystem: Glyoxylate Metabolism

1. Glutathione peridoxase, EC 1.11.1.9
   2 Reduced glutathione + Hydrogen peroxide → Oxidized glutathione + 2 H2O  (cytosol)
   Genes: WP_040518459.1
2. Glutathione hydralase (periplasmic), EC 3.4.19, 3.4.19.13
   Reduced glutathione + H2O → Cys-Gly + L-Glutamate  (cytosol)
Subsystem: Glutathione metabolism

1. 2-hydroxyhepta-2,4-diene-1,7-dioate isomerase
   2-Hydroxyhepta-2-4-dienedioate ⇌ 2-Oxohept-3-ene-1,7-dioate  (cytosol)
   Genes: WP_009677541.1 or WP_009680780.1
2. 2-oxo-hept-3-ene-1,7-dioate hydratase, EC 4.2.1.-
   H2O + 2-Oxohept-3-ene-1,7-dioate → 2,4-Dihydroxyhept-2-enedioate  (cytosol)
Subsystem: Tyrosine metabolism

1. Hydroxymethylglutaryl-CoA lyase, EC 4.1.3.4
   Hydroxymethylglutaryl CoA → Acetoacetate + Acetyl-CoA  (cytosol)
   Genes: WP_009680462.1
Subsystem: Terpenoid backbone biosynthesis

1. Isocitrate dehydrogenase (NAD), EC 1.1.1.41
   Isocitrate + NAD+ ⇌ 2-Oxoglutarate + CO2 + NADH  (cytosol)
   Genes: WP_009678619.1
Subsystem: Citrate cycle (TCA cycle)

1. Potassium transport out via proton antiport
   Potassium [cytosol] + H+ [extracellular space] → H+ [cytosol] + Potassium [extracellular space]
   Genes: WP_009679374.1 or WP_040518211.1
2. Nitrite transport, extracellular
   Nitrite [cytosol] → Nitrite [extracellular space]
   Genes: WP_009678766.1
Subsystem: Channel-type facilitator

1. LDH D1
   D-Lactate + Menaquinone 6 → Pyruvate + Menaquinol 6  (cytosol)
Subsystem: Respiratory chain

1. Laminaribiase
   H2O + Laminaribiose → 2 D-Glucose  (cytosol)
   Genes: WP_050792783.1
Subsystem: Laminarine Metabolism

1. Myo Inositol 1 phosphate synthase, EC 5.5.1.4
   D-Glucose 6-phosphate → 1D-myo-Inositol 1-phosphate  (cytosol)
   Genes: WP_009679809.1
Subsystem: Inositol phosphate metabolism

1. Methylmalonate-semialdehyde dehydrogenase (propanol), EC 1.2.1.87
   CoA + NAD+ + Propanal ⇌ H+ + NADH + Propanoyl-CoA  (cytosol)
   Genes: WP_040517289.1
Subsystem: 1 2 Propanediol Catabolism

1. Methylmalonate-semialdehyde dehydrogenase (malonic semialdehyde), EC 1.2.1.27
   CoA + Malonate semialdehyde + NAD+ → Acetyl-CoA + CO2 + NADH  (cytosol)
   Genes: WP_040517289.1
Subsystem: Inositol Metabolism

1. MOTS
   Maltoheptaose → Maltooligosyltrehalose  (cytosol)
   Genes: WP_009678565.1
2. MOTH
   H2O + Maltooligosyltrehalose → Maltopentaose + Trehalose  (cytosol)
Subsystem: Sugar Metabolism

1. Nicotinate-mononucleotide adenylyltransferase, EC 6.3.5.1
   ATP + Deamino-NAD+ + L-Glutamine + H2O → AMP + L-Glutamate + H+ + NAD+ + Diphosphate  (cytosol)
   Genes: WP_009680144.1
Subsystem: NAD Metabolism

1. NAPRTase, EC 2.4.2.11
   H+ + Nicotinate + 5-Phospho-alpha-D-ribose 1-diphosphate → Nicotinate D-ribonucleotide + Diphosphate  (cytosol)
   Genes: WP_009680973.1
Subsystem: Nicotinate and nicotinamide metabolism

1. Ammomnium proton dissociation
   H+ + Ammonia ⇌ Ammonium  (cytosol)
   Genes: none (spontaneous)
Subsystem: Other

1. Nucleoside-triphosphatase (ATP), EC 3.6.4.9
   ATP + H2O → ADP + H+ + Phosphate  (cytosol)
   Genes: WP_009679340.1 or WP_009680606.1 or WP_040518186.1
2. ATP maintenance requirement, EC 3.6.1.15, 3.6.1.3, 3.6.1.5
   ATP + H2O → ADP + H+ + Phosphate  (cytosol)
   Genes: none (spontaneous)
Subsystem: Biomass and maintenance functions

1. NTRARz
   Nitrate + Reduced thioredoxin → H2O + Nitrite + Oxidized thioredoxin  (cytosol)
   Genes: WP_009680418.1
Subsystem: Nitrite metabolism

1. 3-oxoacid CoA-transferase (Succinyl-CoA: acetoacetate), EC 2.8.3.5
   Acetoacetate + Succinyl-CoA → Acetoacetyl-CoA + Succinate  (cytosol)
   Genes: WP_009680644.1 and WP_040518767.1
Subsystem: Central Metabolism

1. Oxalate decarboxylase, EC 4.1.1.2
   H+ + Oxalate → CO2 + Formate  (cytosol)
Subsystem: Photorespiration/Glyoxylate Degredation

1. Pyruvate dehydrogenase (lipoamide), EC 1.2.4.1
   H+ + Pyruvate + Lipoamide → CO2 + S-Acetyldihydrolipoamide  (cytosol)
   Genes: WP_009679132.1 or (WP_009680316.1 and WP_009680317.1)
2. Pyruvate dehydrogenase (dihydrolipoamide) reversible, EC 2.3.1.12
   CoA + S-Acetyldihydrolipoamide ⇌ Acetyl-CoA + Dihydrolipoamide  (cytosol)
   Genes: WP_009680315.1
Subsystem: Gluconeogenesis

1. Polyphosphate kinase
   ATP + Diphosphate → ADP + Inorganic triphosphate  (cytosol)
   Genes: WP_009677552.1 or WP_009680648.1
2. Polyphosphate kinase
   ATP + Phosphate → ADP + Diphosphate  (cytosol)
   Genes: WP_009680648.1
Subsystem: Respiration

1. 4'-Phosphopantothenate:L-cysteine ligase, EC 6.3.2.5
   D-4'-Phosphopantothenate + ATP + L-Cysteine → N-((R)-4-Phosphopantothenoyl)-L-cysteine + AMP + H+ + Diphosphate  (cytosol)
   Genes: WP_009678155.1
Subsystem: CoA Biosynthesis

1. 5 deoxyribos 5 ylhomocysteinase, EC 4.4.1.21
   H2O + S-Ribosyl-L-homocysteine → L-Homocysteine + D-Ribose  (cytosol)
2. Tryptophanase  L cysteine, EC 4.4.1.1, 4.4.1.28, 4.4.1.8
   L-Cysteine + H2O → H+ + Hydrogen sulfide + Ammonium + Pyruvate  (cytosol)
   Genes: WP_009680955.1
Subsystem: Amino acids and related molecules

1. Sulfate adenylyltransferase, EC 2.7.7.4
   ATP + H+ + Sulfate → Adenosine 5'-phosphosulfate + Diphosphate  (cytosol)
   Genes: WP_009678859.1 and WP_009680502.1
Subsystem: Nucleotides

1. SHCHCS
   Isochorismate + Succinic semialdehyde → 2-Succinyl-6-hydroxy-2,4-cyclohexadiene-1-carboxylate + Pyruvate  (cytosol)
   Genes: WP_009678976.1
2. SHCHF2
   Fe2+ + Sirohydrochlorin 2 → 2 H+ + Siroheme  (cytosol)
   Genes: WP_009678902.1
Subsystem: Cofactor Metabolism

1. Serine-pyruvate aminotransferase, EC 2.6.1.51
   Pyruvate + L-Serine ⇌ L-Alanine + Hydroxypyruvate  (cytosol)
   Genes: WP_009677655.1
Subsystem: Alanine, aspartate and glutamate metabolism

1. Succinyl-coA reductase (NADPH), EC 1.2.1.76
   H+ + NADPH + Succinyl-CoA ⇌ CoA + NADP+ + Succinic semialdehyde  (cytosol)
   Genes: WP_009680745.1
Subsystem: Oxidoreduction of electron transfer metabolites

1. Succinyl:benzoate CoA transferase
   4 H+ + Succinyl-CoA + Benzoate ⇌ Succinate + Benzoyl-CoA  (cytosol)
   Genes: WP_009680410.1
2. Succinyl:4-hydroxybenzoate CoA transferase
   4-Hydroxybenzoate + Succinyl-CoA ⇌ Succinate + 4 hydroxybenoyl CoA  (cytosol)
   Genes: WP_009680410.1
Subsystem: Aromatic Compound degradation

1. Hydrogen peroxide reductase (thioredoxin), EC 1.11.1.16
   Hydrogen peroxide + Reduced thioredoxin → 2 H2O + Oxidized thioredoxin  (cytosol)
   Genes: (WP_009678207.1 and WP_009681197.1) or (WP_009679850.1 and WP_009681197.1)
Subsystem: Cofactor and Prosthetic Group Metabolism

1. Tryptophan transaminase, EC 2.6.1.27
   2-Oxoglutarate + L-Tryptophan ⇌ L-Glutamate + Indolepyruvate  (cytosol)
   Genes: WP_009680104.1 or WP_009680341.1 or WP_009680696.1
Subsystem: Tryptophan metabolism

1. Urease, EC 3.5.1.5
   2 H+ + H2O + Urea → CO2 + 2 Ammonium  (cytosol)
   Genes: WP_009680629.1 and WP_009680630.1 and WP_009680631.1 and WP_009680632.1 and WP_009680633.1 and WP_009680634.1 and WP_009680635.1
Subsystem: UREA CYCLE

1. Exo-xylosidase
   2 H2O + Xylotriose ⇌ 3 D-Xylose  (cytosol)
   Genes: WP_050792783.1
2. Exo-xylosidase
   H2O + Xylobiose ⇌ 2 D-Xylose  (cytosol)
   Genes: WP_050792783.1
Subsystem: Xylan Metabolism